A KEGG organism pathway
Organism: Hydractinia symbiolongicarpus (Eukaryotes > Animals > other Eumetazoa > Cnidarians)
Projected from a reference pathway through KEGG orthologs, so not all of it need apply to this organism.

[Reactions]
- Pyruvate => (S)-2-Acetolactate. (S)-2-Acetolactate + CO2 <=> 2 Pyruvate (R00226, EC 2.2.1.6). Catalysed by acetolactate synthase I/II/III large subunit: 130644320.
- 3-Methyl-2-oxobutanoic acid => L-Valine. L-Valine + 2-Oxoglutarate <=> 3-Methyl-2-oxobutanoic acid + L-Glutamate (R01214, EC 2.6.1.42). Catalysed by branched-chain amino acid aminotransferase: 130612563, 130612671.
- 2-Oxobutanoate => (S)-2-Aceto-2-hydroxybutanoate. Pyruvate + 2-Oxobutanoate <=> (S)-2-Aceto-2-hydroxybutanoate + CO2 (R08648, EC 2.2.1.6). Catalysed by acetolactate synthase I/II/III large subunit: 130644320.
- (S)-3-Methyl-2-oxopentanoic acid => L-Isoleucine. L-Isoleucine + 2-Oxoglutarate <=> (S)-3-Methyl-2-oxopentanoic acid + L-Glutamate (R02199, EC 2.6.1.42). Catalysed by branched-chain amino acid aminotransferase: 130612563, 130612671.
- L-Threonine => 2-Oxobutanoate. L-Threonine <=> 2-Oxobutanoate + Ammonia (R00996, EC 4.3.1.19). Catalysed by threonine dehydratase: 130649031, 130649401; L-serine/L-threonine ammonia-lyase: 130648849.
- L-Leucine <=> 4-Methyl-2-oxopentanoate. L-Leucine + 2-Oxoglutarate <=> 4-Methyl-2-oxopentanoate + L-Glutamate (R01090, EC 2.6.1.42). Catalysed by branched-chain amino acid aminotransferase: 130612563, 130612671.

Name of this pathway: Valine, leucine and isoleucine biosynthesis - Hydractinia symbiolongicarpus
KEGG pathway hsy00290
Class: Metabolism > Amino acid metabolism
